Carbohydrate-active enzymes of one genome, by CAZy family (locus or protein name [GenBank protein]).
Glycoside Hydrolases (GH) in 39 proteins; GlycosylTransferases (GT) in 40 proteins; Polysaccharide Lyases (PL) in 1 proteins; Carbohydrate Esterases (CE) in 11 proteins; Carbohydrate-Binding Modules (CBM) in 29 proteins

GH1 (1): P5617_017640 (BglA) [XSD27108.1]
GH2 (1): P5617_011265 [XSD30911.1]
GH4 (3): P5617_003940 [XSD29525.1]; P5617_014515 [XSD26512.1]; P5617_005125 [XSD29755.1]
GH13 (7): P5617_026860 [XSD28836.1]; P5617_004830 (TreC) [XSD29697.1]; P5617_012855 [XSD31211.1]; P5617_007160 [XSD30145.1]; P5617_003350 [XSD29414.1]; P5617_009385 [XSD30548.1]; P5617_019400 [XSD27436.1]
GH14+CBM20 (1): P5617_001835 [XSD29167.1]
GH23 (1): P5617_003685 [XSD29477.1]
GH25 (2): P5617_012545 [XSD31152.1]; P5617_011995 [XSD31047.1]
GH31 (2): P5617_017935 [XSD27164.1]; P5617_018920 [XSD27343.1]
GH32 (4): P5617_019395 [XSD27435.1]; P5617_019855 [XSD27522.1]; P5617_007730 [XSD30253.1]; P5617_007875 [XSD31316.1]
GH32+CBM66+CBM38+GH32+CBM66 (1): P5617_007915 [XSD30287.1]
GH36 (1): P5617_002340 [XSD29245.1]
GH42 (1): P5617_010020 [XSD30665.1]
GH57+GT4 (1): P5617_023145 [XSD28158.1]
GH68 (2): P5617_007885 [XSD30281.1]; P5617_007725 [XSD30252.1]
GH170 (2): P5617_005140 [XSD29758.1]; P5617_004475 [XSD29629.1]
GH176 (1): P5617_020230 [XSD27590.1]
GHnc (1): P5617_027195 [XSD31515.1]
GT1 (5): P5617_017190 [XSD27022.1]; P5617_016505 [XSD26886.1]; P5617_028015 [XSD31663.1]; P5617_007455 [XSD30199.1]; P5617_028140 [XSD31574.1]
GT2 (12): P5617_028160 [XSD31578.1]; P5617_026740 [XSD28812.1]; P5617_005500 [XSD29829.1]; P5617_005625 [XSD29852.1]; P5617_021055 [XSD27753.1]; P5617_015760 [XSD26738.1]; P5617_005555 [XSD29839.1]; P5617_010975 [XSD30854.1]; P5617_019730 (PgaC) [XSD27497.1]; P5617_020430 [XSD27629.1]; P5617_004735 [XSD29678.1]; P5617_010495 [XSD30759.1]
GT2+GT2 (2): P5617_019980 [XSD27545.1]; P5617_019990 [XSD27547.1]
GT4 (4): P5617_005635 (Cps2T) [XSD29854.1]; P5617_024905 [XSD28486.1]; P5617_026735 [XSD28811.1]; P5617_006890 (BshA) [XSD30094.1]
GT5 (1): P5617_025085 (GlgA) [XSD28520.1]
GT26 (1): P5617_026275 [XSD28722.1]
GT28 (3): P5617_016125 [XSD26810.1]; P5617_025750 [XSD28626.1]; P5617_015840 [XSD26754.1]
GT35 (1): P5617_025080 [XSD28519.1]
GT51 (4): P5617_026600 [XSD28785.1]; P5617_015860 [XSD26758.1]; P5617_003050 [XSD29376.1]; P5617_006965 [XSD30109.1]
GT119 (5): P5617_020680 [XSD27679.1]; P5617_021975 (SpovE) [XSD27930.1]; P5617_028205 (FtsW) [XSD31586.1]; P5617_006795 [XSD30075.1]; P5617_018005 [XSD27177.1]
GTnc (1): P5617_005630 [XSD29853.1]
PL9 (1): P5617_008740 (fragment) [XSD30438.1]
CE4 (9): P5617_020030 [XSD27554.1]; P5617_015850 [XSD26756.1]; P5617_010325 [XSD30725.1]; P5617_000880 (PdaB) [XSD29017.1]; P5617_021305 [XSD27800.1]; P5617_010250 [XSD30710.1]; P5617_010540 [XSD30768.1]; P5617_019720 [XSD27495.1]; P5617_001990 (PdaA) [XSD29197.1]
CE9 (1): P5617_005855 (NagA) [XSD29894.1]
CE14 (1): P5617_006885 (Bshb1) [XSD30093.1]
CBM41+CBM41+CBM48+GH13 (1): P5617_010570 (PulA) [XSD30774.1]
CBM50 (10): P5617_020500 (SafA) [XSD27643.1]; P5617_011145 [XSD30888.1]; P5617_024005 (SpoviD) [XSD28314.1]; P5617_021070 [XSD27756.1]; P5617_022420 [XSD28018.1]; P5617_006385 [XSD29995.1]; P5617_023845 (SafA) [XSD28284.1]; P5617_014430 [XSD26496.1]; P5617_006545 [XSD30026.1]; P5617_015825 [XSD26751.1]
CBM50+CBM50 (4): P5617_016905 [XSD26965.1]; P5617_015830 [XSD26752.1]; P5617_016665 [XSD26917.1]; P5617_002435 [XSD29260.1]
CBM50+CBM50+CBM50 (2): P5617_011805 [XSD31010.1]; P5617_026300 [XSD28727.1]
CBM50+CBM50+GH18 (4): P5617_007450 [XSD30198.1]; P5617_029075 [XSD31828.1]; P5617_000105 [XSD28889.1]; P5617_008660 [XSD30422.1]
CBM68+CBM48+GH13 (1): P5617_024790 (PulA) [XSD28464.1]
CBMnc (1): P5617_003860 [XSD29511.1]
CBMnc+GH13 (1): P5617_025100 (GlgB) [XSD28523.1]

The entry described above is Priestia megaterium DSM 3228.